NAD(+) biosynthesis in Tepidicella xavieri

Class: Cofactor biosynthesis. Proteins placed by automatic annotation (unreviewed entries).

Sub-pathway: iminoaspartate from L-aspartate (oxidase route)
Step 1 of 1: L-aspartate oxidase (EC 1.4.3.16). Genes: DFR43_101276 (A0A4R6UIY4)
  L-aspartate + O2 = iminosuccinate + H2O2 [RHEA:25876]

Sub-pathway: quinolinate from L-kynurenine
Step 2 of 3: kynureninase (EC 3.7.1.3). Genes: kynU (DFR43_10416, A0A4R6UBB6)
  3-hydroxy-L-kynurenine + H2O = 3-hydroxyanthranilate + L-alanine + H(+) [RHEA:25143]
  L-kynurenine + H2O = anthranilate + L-alanine + H(+) [RHEA:16813]

Sub-pathway: quinolinate from iminoaspartate
Step 1 of 1: quinolinate synthase (EC 2.5.1.72). Genes: DFR43_102190 (A0A4R6UHV7)
  iminosuccinate + dihydroxyacetone phosphate = quinolinate + phosphate + 2 H2O + H(+) [RHEA:25888]

Sub-pathway: nicotinate D-ribonucleotide from quinolinate
Step 1 of 1: nicotinate-nucleotide diphosphorylase (carboxylating) (EC 2.4.2.19). Genes: DFR43_102191 (A0A4R6UNP2)
  nicotinate beta-D-ribonucleotide + CO2 + diphosphate = quinolinate + 5-phospho-alpha-D-ribose 1-diphosphate + 2 H(+) [RHEA:12733]

Sub-pathway: deamido-NAD(+) from nicotinate D-ribonucleotide
Step 1 of 1: nicotinate-nucleotide adenylyltransferase (EC 2.7.7.18). Genes: nadD (DFR43_10578, A0A4R6UAS4)
  nicotinate beta-D-ribonucleotide + ATP + H(+) = deamido-NAD(+) + diphosphate [RHEA:22860]

Sub-pathway: NAD(+) from deamido-NAD(+) (L-Gln route)
Step 1 of 1: NAD(+) synthase (glutamine-hydrolyzing) (EC 6.3.5.1). Genes: nadE (DFR43_10836, A0A4R6UIT7)
  deamido-NAD(+) + L-glutamine + ATP + H2O = L-glutamate + AMP + diphosphate + NAD(+) + H(+) [RHEA:24384]
